Transport, Outer Membrane Porin in Streptococcus porci DSM 23759
Subsystem of EMBL GEMs Streptococcus porci DSM 23759, a genome-scale metabolic model of Streptococcus porci DSM 23759. It holds 33 reactions and 1 gene.
The model file names no subsystems; reactions are grouped by the subsystem or pathway that their identifiers have in BiGG, VMH, KEGG or MetaCyc, so a group may be only a fragment of its pathway.

1. 23cAMP transport via diffusion (extracellular to periplasm)
   2',3'-Cyclic AMP [extracellular space] ⇌ 2',3'-Cyclic AMP [periplasm]

2. 23cCMP transport via diffusion (extracellular to periplasm)
   2',3'-Cyclic CMP [extracellular space] ⇌ 2',3'-Cyclic CMP [periplasm]

3. 23cGMP transport via diffusion (extracellular to periplasm)
   2',3'-Cyclic GMP [extracellular space] ⇌ 2',3'-Cyclic GMP [periplasm]

4. 23cUMP transport via diffusion (extracellular to periplasm)
   2',3'-Cyclic UMP [extracellular space] ⇌ 2',3'-Cyclic UMP [periplasm]

5. Adenine transport via diffusion (extracellular to periplasm)
   Adenine [extracellular space] ⇌ Adenine [periplasm]

6. L-ascorbate transport via diffusion (extracellular to periplasm)
   L-Ascorbate [extracellular space] ⇌ L-Ascorbate [periplasm]

7. Cadmium (Cd+2) transport via diffusion (extracellular to periplasm)
   Cadmium [extracellular space] ⇌ Cadmium [periplasm]

8. Citrate transport via diffusion (extracellular to periplasm)
   Citrate [extracellular space] ⇌ Citrate [periplasm]

9. Chloride (Cl-1) transport via diffusion (extracellular to periplasm)
   Chloride [extracellular space] ⇌ Chloride [periplasm]

10. Cobalt (Co+2) transport via diffusion (extracellular to periplasm)
   Co2+ [extracellular space] ⇌ Co2+ [periplasm]

11. L-carnitine transport via diffusion (extracellular to periplasm)
   L-Carnitine [extracellular space] ⇌ L-Carnitine [periplasm]

12. Copper (Cu+1) transport via diffusion (extracellular to periplasm)
   Cu+ [extracellular space] ⇌ Cu+ [periplasm]

13. L-cysteine transport via diffusion (extracellular to periplasm)
   L-Cysteine [extracellular space] ⇌ L-Cysteine [periplasm]

14. D-arabinose transport via diffusion (extracellular to periplasm)
   D Arabinose [extracellular space] ⇌ D Arabinose [periplasm]
   Genes: WP_027973274.1

15. Formaldehyde transport via diffusion (extracellular to periplasm)
   Formaldehyde [extracellular space] ⇌ Formaldehyde [periplasm]

16. Iron (II) transport via diffusion (extracellular to periplasm)
   Fe2+ [extracellular space] ⇌ Fe2+ [periplasm]

17. D-fructose transport via diffusion (extracellular to periplasm)
   D-Fructose [extracellular space] ⇌ D-Fructose [periplasm]

18. Glycero-3-phosphoethanolamine transport via diffusion (extracellular to periplasm)
   Sn-Glycero-3-phosphoethanolamine [extracellular space] ⇌ Sn-Glycero-3-phosphoethanolamine [periplasm]

19. D-galactose transport via diffusion (extracellular to periplasm)
   D-Galactose [extracellular space] ⇌ D-Galactose [periplasm]

20. Glucose transport via diffusion (extracellular to periplasm)
   D-Glucose [extracellular space] ⇌ D-Glucose [periplasm]

21. Guanosine transport via diffusion (extracellular to periplasm)
   Guanosine [extracellular space] ⇌ Guanosine [periplasm]

22. H2O transport via diffusion (extracellular to periplasm)
   H2O [extracellular space] ⇌ H2O [periplasm]
   Genes: none (spontaneous)

23. Citrate transport via diffusion extracellular to periplasm
   Isocitrate [extracellular space] ⇌ Isocitrate [periplasm]

24. Potassium transport via diffusion (extracellular to periplasm)
   Potassium [extracellular space] ⇌ Potassium [periplasm]

25. Lactose transport via diffusion (extracellular to periplasm)
   Lactose [extracellular space] ⇌ Lactose [periplasm]

26. Melibiose transport via diffusion (extracellular to periplasm)
   Melibiose [extracellular space] ⇌ Melibiose [periplasm]

27. S-methyl-L-methionine transport via diffusion (extracellular to periplasm)
   S-Methyl-L-methionine [extracellular space] ⇌ S-Methyl-L-methionine [periplasm]

28. Ammonia transport via diffusion (extracellular to periplasm)
   Ammonium [extracellular space] ⇌ Ammonium [periplasm]
   Genes: none (spontaneous)

29. Nitrite transport via diffusion (extracellular to periplasm)
   Nitrite [extracellular space] ⇌ Nitrite [periplasm]

30. Putrescine transport via diffusion (extracellular to periplasm)
   Putrescine [extracellular space] ⇌ Putrescine [periplasm]

31. Raffinose transport transport via diffusion extracellular to periplasm
   Raffinose [extracellular space] ⇌ Raffinose [periplasm]
   Genes: WP_027973274.1

32. L-serine transport via diffusion (extracellular to periplasm)
   L-Serine [extracellular space] ⇌ L-Serine [periplasm]

33. L-threonine transport via diffusion (extracellular to periplasm)
   L-Threonine [extracellular space] ⇌ L-Threonine [periplasm]